Propanoyl-CoA degradation in Amphiprion percula

Class: Metabolic intermediate metabolism. Proteins placed by automatic annotation (unreviewed entries).

Sub-pathway: succinyl-CoA from propanoyl-CoA
Step 1 of 3: propionyl-CoA carboxylase (EC 6.4.1.3). Genes: ENSAPEG00000002955.1 (A0A3P8RWN6)
  propanoyl-CoA + hydrogencarbonate + ATP = (S)-methylmalonyl-CoA + ADP + phosphate + H(+) [RHEA:23720]
  butanoyl-CoA + hydrogencarbonate + ATP = (2S)-ethylmalonyl-CoA + ADP + phosphate + H(+) [RHEA:59520]
